Galactose metabolism in Treponema parvum
Subsystem of 138851.4 (emmamglass/ProbioticsAndWomensHealth), a genome-scale metabolic model of Treponema parvum. It holds 17 reactions and 9 genes.
The model file names no subsystems; reactions are grouped by the subsystem or pathway that their identifiers have in BiGG, VMH, KEGG or MetaCyc, so a group may be only a fragment of its pathway.
Gene identifiers with a prefix, such as tbe:Trebr_2519, appear to be sequence matches in KEGG and can belong to other species.

reaction | equation | compartment | EC | gene rule | PMID
rxn33087_c: ATP:D-tagatose-6-phosphate 1-phosphotransferase | D-Tagatose 6-phosphate + ATP <=> D-Tagatose 1,6-biphosphate + ADP + H+ | cytosol | 2.7.1.11, 2.7.1.144, 2.7.1.56 | tbe:Trebr_2519 or tsu:Tresu_2204 | -
rxn32803_c: CTP:D-Tagatose 6-phosphate 1-phosphotransferase | CTP + D-Tagatose 6-phosphate <=> H+ + CDP + D-Tagatose 1,6-biphosphate | cytosol | 2.7.1.11 | tsu:Tresu_2204 | -
rxn32571_c: ITP:D-Tagatose 6-phosphate 1-phosphotransferase | ITP + D-Tagatose 6-phosphate <=> H+ + IDP + D-Tagatose 1,6-biphosphate | cytosol | 2.7.1.11 | tsu:Tresu_2204 | -
rxn32492_c: UTP:D-Tagatose 6-phosphate 1-phosphotransferase | UTP + D-Tagatose 6-phosphate <=> UDP + H+ + D-Tagatose 1,6-biphosphate | cytosol | 2.7.1.11 | tsu:Tresu_2204 | -
rxn35560_c: Lactose galactohydrolase | beta-Lactose + H2O <=> beta D-Galactose + ALPHA-D-GLUCOSE | cytosol | 3.2.1.108 | lrs:PX52LOC_03356 | -
rxn15139_c: Melibiose Galactohydrolase | Melibiose + H2O <=> alpha-D-Galactose + ALPHA-D-GLUCOSE | cytosol | 3.2.1.22 | hvo:HVO_B0343 | -
rxn38342_c: R06070 | Melitose + H2O <=> Sucrose + alpha-D-Galactose | cytosol | 3.2.1.-, 3.2.1.22 | hvo:HVO_B0343 | -
rxn38341_c: R03634 | Stachyose + H2O <=> Melitose + alpha-D-Galactose | cytosol | 3.2.1.22 | hvo:HVO_B0343 | -
rxn02173_c: D-Galactonate hydro-lyase | D-Galactonate => 2-Dehydro-3-deoxy-D-galactonate + H2O | cytosol | 4.2.1.6 | mas:Mahau_2218 | -
rxn02429_c: ATP:2-dehydro-3-deoxy-galactonokinase | ATP + 2-Dehydro-3-deoxy-D-galactonate <=> ADP + H+ + 2-Dehydro-3-deoxy-D-galactonate 6-phosphate | cytosol | 2.7.1.178, 2.7.1.58 | bprs:CK3_25070 | -
rxn38829_c: 4-epimerase | UDP-glucose <=> UDP-galactose | cytosol | 5.1.3.2 | tbe:Trebr_0554 | -
rxn34778_c: Manninotriose Galactohydrolase | Manninotriose + H2O <=> Galactose + Melibiose | cytosol | 3.2.1.22 | hvo:HVO_B0343 | -
rxn34770_c: ATP:D-galactose 1-phosphotransferase | Galactose + ATP <=> D-Galactose 1-phosphate + ADP + H+ | cytosol | 2.7.1.6 | tsu:Tresu_1069 or tsu:Tresu_0996 | -
rxn34772_c: Galactosylglycerol Galactohydrolase | Galactosylglycerol + H2O <=> Glycerol + Galactose | cytosol | 3.2.1.22 | hvo:HVO_B0343 | -
rxn34777_c: Melibiitol Galactohydrolase | Melibiitol + H2O <=> Galactose + Sorbitol | cytosol | 3.2.1.22 | hvo:HVO_B0343 | -
rxn34769_c: Epimelibiose Galactohydrolase | Epimelibiose + H2O <=> Galactose + D-Mannose | cytosol | 3.2.1.22 | hvo:HVO_B0343 | -
rxn34779_c: 3-O-Alpha-D-Galactosyl-1D-Myo-Inositol Galactohydrolase | Galactinol + H2O <=> Galactose + L-Inositol | cytosol | 3.2.1.22 | hvo:HVO_B0343 | -

Genes: tsu:Tresu_1069, tsu:Tresu_0996, tbe:Trebr_2519, tsu:Tresu_2204, lrs:PX52LOC_03356, mas:Mahau_2218, bprs:CK3_25070, tbe:Trebr_0554, hvo:HVO_B0343